nonaprenyl diphosphate biosynthesis I

Organism: Spirodela polyrhiza
Source: SpirodelaCyc enzyme list, placed on PMN pathways by enzyme name (computationally predicted pathway/genome database)

Identifier: PWY-5805
Synonyms: solanesyl diphosphate biosynthesis; solanesyl pyrophosphate biosynthesis
Pathway class: All-trans Polyprenyl Diphosphate Biosynthesis
Part of: superpathway of plastoquinol biosynthesis
Linked pathways: all-trans-nonaprenyl diphosphate -> demethylmenaquinol-9 biosynthesis; all-trans-nonaprenyl diphosphate -> demethylmenaquinol-9 biosynthesis
Evidence in the reference record: experimental

Summary (from the reference record of this pathway):
Summary from MetaCyc: Isoprenoids are among the most diverse and widely distributed natural compounds. They include both essential products (sterols, quinones, prenylated proteins, chlorophylls) and secondary metabolites (plant terpenoids and hormones) [PMID 15024605]. In this pathway geranyl diphosphate and multiple units of isopentenyl diphosphate (IPP) undergo a series of polymerizations to form a polyisoprenoid chain of nine units, known as all-trans-nonaprenyl diphosphate or solanesyl diphosphate. The sequential addition of isoprenyl units to geranyl diphosphate is performed by polyprenyl diphosphate synthase enzymes such as the Rhodobacter capsulatus enzyme solanesyl diphosphate synthase. Isoprenoid units are added to a maximal length that is determined by the specific enzyme. Most organisms generate polyprenyl chains of predominantly one length. Once completed, the polyprenyl chain is incorporated into other molecules, such as quinones. On the other hand, the enzyme that attaches the polyprenyl chain to the quinone precursor molecule does not have a preference towards a particular length. Thus, the length of the polyprenyl chain in the mature quinone molecule is determined by the predominant polyprenyl diphosphate synthase enzyme of the organism. Quinones with nine isoprenyl units in the side chains are very common. They are the predominant form of plastoquinones, found in green plants and cyanobacteria, and are the major quinones in some large Gram-negative and Gram-positive genera, including the Pseudomonads and the Streptococci. For a review detailing the distribution of polyprenyl chain length in different bacteria, see [PMID 7022156]. Nine-isoprenyl quinones are also found in many animals, including the rat.

Reaction steps:
1. geranyl diphosphate + 7 3-methylbut-3-en-1-yl diphosphate => all-trans-nonaprenyl diphosphate + 7 diphosphate (EC 2.5.1.84; TRANS-OCTAPRENYLTRANSTRANSFERASE-RXN)
   enzyme: solanesyl diphosphate synthase, encoded by SPIPO25G0002000, SPIPO18G0029700

Genes (2): SPIPO25G0002000, SPIPO18G0029700
